A KEGG organism pathway
Organism: Epilithonimonas zeae (Prokaryotes > Bacteria > Bacteroidota > Epilithonimonas)
Derived from the reference map by orthology, which does not show that the pathway is active here.

[Reaction sequence 1 (genes listed for only part of it)]
1) Acetyl-CoA => Pyruvate. Reaction R01196 or R10866. No gene is listed for this step.
2) Pyruvate => Phosphoenolpyruvate. Reaction R00199 or R00206. No gene is listed for this step.
3) Phosphoenolpyruvate => Oxaloacetate. Orthophosphate + Oxaloacetate <=> H2O + Phosphoenolpyruvate + CO2 (R00345, EC 4.1.1.31). Catalysed by phosphoenolpyruvate carboxylase: KI430_01505.
4) Oxaloacetate => (S)-Malate. (S)-Malate + NAD+ <=> Oxaloacetate + NADH + H+ (R00342, EC 1.1.1.37). Catalysed by malate dehydrogenase: KI430_07330.
5) (S)-Malate <=> Fumarate. (S)-Malate <=> Fumarate + H2O (R01082, EC 4.2.1.2). Catalysed by fumarate hydratase, class II: fumC (KI430_13525).
6) Fumarate <=> Succinate. Quinone + Succinate <=> Hydroquinone + Fumarate (R02164, EC 1.3.5.1). Catalysed by succinate dehydrogenase flavoprotein subunit: KI430_15590; succinate dehydrogenase iron-sulfur subunit: KI430_15585; succinate dehydrogenase cytochrome b subunit: KI430_15595.
7) Succinate => Succinyl-CoA. ATP + Succinate + CoA <=> ADP + Orthophosphate + Succinyl-CoA (R00405, EC 6.2.1.5). Catalysed by succinyl-CoA synthetase alpha subunit: sucD (KI430_07360); succinyl-CoA synthetase beta subunit: sucC (KI430_10325).
8) Succinyl-CoA => 2-Oxoglutarate. Reaction R01197. No gene is listed for this step.
9) 2-Oxoglutarate => Isocitrate. Isocitrate + NADP+ <=> 2-Oxoglutarate + CO2 + NADPH + H+ (R00267, EC 1.1.1.42). Catalysed by isocitrate dehydrogenase: KI430_03855.
10) Isocitrate => cis-Aconitate. Isocitrate <=> cis-Aconitate + H2O (R01900, EC 4.2.1.3). Catalysed by aconitate hydratase 2 / 2-methylisocitrate dehydratase: KI430_10825; aconitate hydratase A / 2-methylisocitrate dehydratase: KI430_10830.
11) cis-Aconitate => Citrate. Citrate <=> cis-Aconitate + H2O (R01325, EC 4.2.1.3). Catalysed by aconitate hydratase 2 / 2-methylisocitrate dehydratase: KI430_10825; aconitate hydratase A / 2-methylisocitrate dehydratase: KI430_10830.
12) Citrate => (3S)-Citryl-CoA. Reaction R01322. No gene is listed for this step.
13) (3S)-Citryl-CoA => Oxaloacetate + Acetyl-CoA. Reaction R00354. No gene is listed for this step.

[Further reactions]
  Acetyl-CoA => Malonyl-CoA. ATP + Acetyl-CoA + HCO3- <=> ADP + Orthophosphate + Malonyl-CoA (R00742, EC 6.4.1.2). Catalysed by acetyl-CoA carboxylase, biotin carboxylase subunit: accC (KI430_15155); acetyl-CoA carboxylase carboxyl transferase subunit alpha: KI430_15110; acetyl-CoA carboxylase carboxyl transferase subunit beta: accD (KI430_13405); acetyl-CoA carboxylase biotin carboxyl carrier protein: accB (KI430_15160).
  (S)-Methylmalonyl-CoA => (R)-Methylmalonyl-CoA. (R)-Methylmalonyl-CoA <=> (S)-Methylmalonyl-CoA (R02765, EC 5.1.99.1). Catalysed by methylmalonyl-CoA/ethylmalonyl-CoA epimerase: mce (KI430_03275).
  (R)-Methylmalonyl-CoA <=> Succinyl-CoA (R00833, EC 5.4.99.2). Catalysed by methylmalonyl-CoA mutase: KI430_03920, scpA (KI430_13320).
  Acetoacetyl-CoA => Acetyl-CoA. 2 Acetyl-CoA <=> CoA + Acetoacetyl-CoA (R00238, EC 2.3.1.9). Catalysed by acetyl-CoA C-acetyltransferase: KI430_06535.
  10-Formyltetrahydrofolate => 5,10-Methenyltetrahydrofolate. 5,10-Methenyltetrahydrofolate + H2O <=> 10-Formyltetrahydrofolate + H+ (R01655, EC 3.5.4.9). Catalysed by methylenetetrahydrofolate dehydrogenase (NADP+) / methenyltetrahydrofolate cyclohydrolase: KI430_12700.
  5,10-Methenyltetrahydrofolate => 5,10-Methylenetetrahydrofolate. 5,10-Methylenetetrahydrofolate + NADP+ <=> 5,10-Methenyltetrahydrofolate + NADPH (R01220, EC 1.5.1.5). Catalysed by methylenetetrahydrofolate dehydrogenase (NADP+) / methenyltetrahydrofolate cyclohydrolase: KI430_12700.
  5,10-Methylenetetrahydrofolate => 5-Methyltetrahydrofolate. 5-Methyltetrahydrofolate + NAD+ <=> 5,10-Methylenetetrahydrofolate + NADH + H+ (R07168, EC 1.5.1.54). Catalysed by methylenetetrahydrofolate reductase (NADH): metF (KI430_11695).
  Acetate => Acetyl-CoA. ATP + Acetate + CoA <=> AMP + Diphosphate + Acetyl-CoA (R00235, EC 6.2.1.1). Catalysed by acetyl-CoA synthetase: acs (KI430_17720).

The pathway described above: Carbon fixation pathways in prokaryotes - Epilithonimonas zeae
KEGG pathway eze00720
Class: Metabolism > Energy metabolism
